Glycosylphosphatidylinositol-anchor biosynthesis in Centropus unirufus

Class: Glycolipid biosynthesis. Proteins placed by automatic annotation (unreviewed entries).

Member: phosphatidylinositol N-acetylglucosaminyltransferase (EC 2.4.1.198). Genes: Piga (CENUNI_R00737, A0A7K4ZU84)
  a 1,2-diacyl-sn-glycero-3-phospho-(1D-myo-inositol) + UDP-N-acetyl-alpha-D-glucosamine = a 6-(N-acetyl-alpha-D-glucosaminyl)-1-(1,2-diacyl-sn-glycero-3-phospho)-1D-myo-inositol + UDP + H(+) [RHEA:14789]
Other members. Genes: Pign (CENUNI_R11920, A0A7K4ZBJ5), Pigp (CENUNI_R11834, A0A7K4ZFW6), Pigf (CENUNI_R09187, A0A7K4ZHW2), Pigh (CENUNI_R04875, A0A7K4ZI89), Pigm (CENUNI_R09275, A0A7K4ZJ82), Pigk (CENUNI_R00293, A0A7K4ZJL1), Pigw (CENUNI_R03316, A0A7K4ZPH2), Pigc (CENUNI_R05223, A0A7K4ZT59), Pigl (CENUNI_R10717, A0A7K4ZY45), Pigu (CENUNI_R06633, A0A7K4ZZX1), Pigx (CENUNI_R13488, A0A7K5A7M2), Pigv (CENUNI_R09803, A0A7K5A8B1), Pigo (CENUNI_R02866, A0A7K5AB05), Pigs (CENUNI_R04456, A0A7K5AEM2)
